# RNA biosynthesis > RNA polymerase II-dependent transcription > transcription initiation

Organism: Ceratophyllum demersum
Source: MapMan bin assignment (PLAZA 5.0)

RNA biosynthesis > RNA polymerase II-dependent transcription > transcription initiation > TFIIa basal transcription factor heterodimer (2):
CDE08G0741, CDE05G1682

RNA biosynthesis > RNA polymerase II-dependent transcription > transcription initiation > basal transcription factor (TFIIb) (2):
- CDE02G3001
- CDE08G0878

RNA biosynthesis > RNA polymerase II-dependent transcription > transcription initiation > TFIIe basal transcription factor heterodimer (2):
CDE05G2945, CDE05G0460

RNA biosynthesis > RNA polymerase II-dependent transcription > transcription initiation > TFIIf basal transcription factor heterodimer (4):
- CDE06G1774
- CDE04G2675
- CDE02G3417
- CDE04G2591

RNA biosynthesis > RNA polymerase II-dependent transcription > transcription initiation > TFIIh basal transcription factor complex (14):
CDE06G0365, CDE12G0551, CDE04G2581, CDE05G1124, CDE11G0389, CDE01G0218, CDE07G1690, CDE02G2562, CDE04G2680, CDE11G0364, CDE06G1965, CDE10G0931, CDE12G0607, CDE06G0499

RNA biosynthesis > RNA polymerase II-dependent transcription > transcription initiation > TATA box-binding protein (TBP) regulation (7):
CDE07G0320 CDE06G2844 CDE06G1340 CDE04G0696 CDE04G1622 CDE06G0100 CDE06G1451

RNA biosynthesis > RNA polymerase II-dependent transcription > transcription initiation > SNAP snRNA transcription factor complex (3):
CDE06G2323, CDE09G1365, CDE04G0808

Identifier: 15.3.3
Parent bin: RNA biosynthesis > RNA polymerase II-dependent transcription
Child terms with annotated genes: RNA biosynthesis > RNA polymerase II-dependent transcription > transcription initiation > TFIIa basal transcription factor heterodimer (2); RNA biosynthesis > RNA polymerase II-dependent transcription > transcription initiation > basal transcription factor (TFIIb) (2); RNA biosynthesis > RNA polymerase II-dependent transcription > transcription initiation > TFIIe basal transcription factor heterodimer (2); RNA biosynthesis > RNA polymerase II-dependent transcription > transcription initiation > TFIIf basal transcription factor heterodimer (4); RNA biosynthesis > RNA polymerase II-dependent transcription > transcription initiation > TFIIh basal transcription factor complex (14); RNA biosynthesis > RNA polymerase II-dependent transcription > transcription initiation > TATA box-binding protein (TBP) regulation (7); RNA biosynthesis > RNA polymerase II-dependent transcription > transcription initiation > SNAP snRNA transcription factor complex (3)
